Organism: Rugamonas rubra. Proteins placed by automatic annotation (unreviewed entries).

Sub-pathway: L-serine from 3-phospho-D-glycerate
Step 2 of 3: phosphoserine transaminase (EC 2.6.1.52). Genes: serC (SAMN02982985_01651, A0A1I4KUX6)
  O-phospho-L-serine + 2-oxoglutarate = 3-phosphooxypyruvate + L-glutamate [RHEA:14329]
  4-(phosphooxy)-L-threonine + 2-oxoglutarate = (R)-3-hydroxy-2-oxo-4-phosphooxybutanoate + L-glutamate [RHEA:16573]
Step 3 of 3: phosphoserine phosphatase (EC 3.1.3.3). Genes: SAMN02982985_03308 (A0A1I4P7A0)
  O-phospho-D-serine + H2O = D-serine + phosphate [RHEA:24873]
  O-phospho-L-serine + H2O = L-serine + phosphate [RHEA:21208]

Pathway: L-serine biosynthesis (amino-acid biosynthesis) in Rugamonas rubra.
